One subsystem of Psychrobacter_glaciei_A18_bc62__testmultiplegenomes_RAST_fbamodel_SEED_model (TheMEMOLab/SalmonMicrobialGenomeAtlas_SMGA), a genome-scale metabolic model of Psychrobacter glaciei: 24 reactions and 29 genes.
The model file names no subsystems; reactions are grouped by the subsystem or pathway that their identifiers have in BiGG, VMH, KEGG or MetaCyc, so a group may be only a fragment of its pathway.

reaction | equation | compartment | EC | gene rule | PMID
ATP:L-aspartate 4-phosphotransferase | ATP + L-Aspartate ⇌ ADP + 4-Phospho-L-aspartate | cytosol_0 | 2.7.2.4 | Psychrobacter_glaciei_A18_bc62__testmultiplegenomes.RAST.CDS.1706 | -
L-Aspartate-4-semialdehyde:NADP+ oxidoreductase (phosphorylating) | NADPH + H+ + 4-Phospho-L-aspartate → NADP + Phosphate + L-Aspartate4-semialdehyde | cytosol_0 | 1.2.1.11 | Psychrobacter_glaciei_A18_bc62__testmultiplegenomes.RAST.CDS.529 | -
L-Homoserine:NAD+ oxidoreductase | NAD + L-Homoserine ⇌ NADH + H+ + L-Aspartate4-semialdehyde | cytosol_0 | 1.1.1.3 | Psychrobacter_glaciei_A18_bc62__testmultiplegenomes.RAST.CDS.2348 | -
L-Homoserine:NADP+ oxidoreductase | NADP + L-Homoserine ⇌ NADPH + H+ + L-Aspartate4-semialdehyde | cytosol_0 | 1.1.1.3 | Psychrobacter_glaciei_A18_bc62__testmultiplegenomes.RAST.CDS.2348 | -
Aminoacetone:oxygen oxidoreductase(deaminating)(flavin-containing) | H2O + O2 + Aminoacetone → NH3 + H2O2 + 2-Oxopropanal | cytosol_0 | 1.4.3.21, 1.4.3.4 | Psychrobacter_glaciei_A18_bc62__testmultiplegenomes.RAST.CDS.595 | -
ATP:L-homoserine O-phosphotransferase | ATP + L-Homoserine → ADP + H+ + O-Phospho-L-homoserine | cytosol_0 | 2.7.1.39 | Psychrobacter_glaciei_A18_bc62__testmultiplegenomes.RAST.CDS.2856 | -
O phospho L homoserine phosphate lyase adding waterL threonine forming | H2O + O-Phospho-L-homoserine → Phosphate + L-Threonine | cytosol_0 | 4.2.3.1, 4.2.99.2 | Psychrobacter_glaciei_A18_bc62__testmultiplegenomes.RAST.CDS.2747 | -
L threonine ammonia lyase 2 oxobutanoate forming | L-Threonine → NH3 + 2-Oxobutyrate | cytosol_0 | 4.3.1.19 | Psychrobacter_glaciei_A18_bc62__testmultiplegenomes.RAST.CDS.974 | -
L-Threonine:NAD+ oxidoreductase | NAD + L-Threonine ⇌ NADH + H+ + L-2-Amino-acetoacetate | cytosol_0 | 1.1.1.103 | Psychrobacter_glaciei_A18_bc62__testmultiplegenomes.RAST.CDS.2435 | -
O phospho L serine phosphohydrolase | H2O + phosphoserine → Phosphate + L-Serine | cytosol_0 | 3.1.3.3 | Psychrobacter_glaciei_A18_bc62__testmultiplegenomes.RAST.CDS.794 or Psychrobacter_glaciei_A18_bc62__testmultiplegenomes.RAST.CDS.125 | -
L-serine ammonia-lyase | L-Serine → NH3 + Pyruvate | cytosol_0 | 4.2.1.13, 4.3.1.17, 4.3.1.19 | (Psychrobacter_glaciei_A18_bc62__testmultiplegenomes.RAST.CDS.1337 and Psychrobacter_glaciei_A18_bc62__testmultiplegenomes.RAST.CDS.1337) or Psychrobacter_glaciei_A18_bc62__testmultiplegenomes.RAST.CDS.974 | -
5,10-Methylenetetrahydrofolate:glycine hydroxymethyltransferase | H2O + Glycine + 5-10-Methylenetetrahydrofolate ⇌ L-Serine + Tetrahydrofolate | cytosol_0 | 2.1.2.1 | Psychrobacter_glaciei_A18_bc62__testmultiplegenomes.RAST.CDS.2301 | -
L serine hydro lyase adding 1 C indol 3 ylglycerol 3 phosphate L tryptophan and glyceraldehyde 3 phosphate forming | L-Serine + Indoleglycerol phosphate → H2O + L-Tryptophan + Glyceraldehyde3-phosphate | cytosol_0 | 4.2.1.20 | Psychrobacter_glaciei_A18_bc62__testmultiplegenomes.RAST.CDS.2073 and Psychrobacter_glaciei_A18_bc62__testmultiplegenomes.RAST.CDS.2074 | -
S aminomethyldihydrolipoylprotein 6S tetrahydrofolate aminomethyltransferase ammonia forming | Tetrahydrofolate + S-Aminomethyldihydrolipoylprotein → NH3 + 5-10-Methylenetetrahydrofolate + Dihydrolipolprotein | cytosol_0 | 2.1.2.10 | Psychrobacter_glaciei_A18_bc62__testmultiplegenomes.RAST.CDS.1608 and Psychrobacter_glaciei_A18_bc62__testmultiplegenomes.RAST.CDS.1609 | -
dihydrolipoylprotein:NAD+ oxidoreductase | NAD + Dihydrolipolprotein ⇌ NADH + H+ + Lipoylprotein | cytosol_0 | 1.8.1.4 | Psychrobacter_glaciei_A18_bc62__testmultiplegenomes.RAST.CDS.1643 | -
glycine lipoylprotein oxidoreductase decarboxylating and acceptor aminomethylating | Glycine + H+ + Lipoylprotein → CO2 + S-Aminomethyldihydrolipoylprotein | cytosol_0 | 1.4.4.2 | Psychrobacter_glaciei_A18_bc62__testmultiplegenomes.RAST.CDS.1611 | -
3-Phospho-D-glycerate:NAD+ 2-oxidoreductase | NAD + 3-Phosphoglycerate ⇌ NADH + H+ + 3-Phosphonooxypyruvate | cytosol_0 | 1.1.1.95 | Psychrobacter_glaciei_A18_bc62__testmultiplegenomes.RAST.CDS.2192 | -
3-Phosphoserine:2-oxoglutarate aminotransferase | 2-Oxoglutarate + phosphoserine ⇌ L-Glutamate + 3-Phosphonooxypyruvate | cytosol_0 | 2.6.1.52 | Psychrobacter_glaciei_A18_bc62__testmultiplegenomes.RAST.CDS.1011 | -
D Glycerate NAD plus 2 oxidoreductase | NAD + Glycerate ⇌ NADH + H+ + Hydroxypyruvate | cytosol_0 | 1.1.1.26, 1.1.1.29, 1.1.1.81 | Psychrobacter_glaciei_A18_bc62__testmultiplegenomes.RAST.CDS.2962 | -
choline dehydrogenase | NAD + Choline ⇌ NADH + H+ + Betaine aldehyde | cytosol_0 | 1.1.1.1 | (Psychrobacter_glaciei_A18_bc62__testmultiplegenomes.RAST.CDS.485 or Psychrobacter_glaciei_A18_bc62__testmultiplegenomes.RAST.CDS.486) or (Psychrobacter_glaciei_A18_bc62__testmultiplegenomes.RAST.CDS.2840 or Psychrobacter_glaciei_A18_bc62__testmultiplegenomes.RAST.CDS.1018 or Psychrobacter_glaciei_A18_bc62__testmultiplegenomes.RAST.CDS.2890 or Psychrobacter_glaciei_A18_bc62__testmultiplegenomes.RAST.CDS.2889) | -
p-cumic alcohol:NAD+ oxidoreductase | H2O + NAD + Betaine aldehyde → NADH + 2 H+ + BET | cytosol_0 | 1.2.1.8 | Psychrobacter_glaciei_A18_bc62__testmultiplegenomes.RAST.CDS.484 | -
p-Cumic alcohol:NADP+ oxidoreductase | H2O + NADP + Betaine aldehyde → NADPH + 2 H+ + BET | cytosol_0 | 1.2.1.8 | Psychrobacter_glaciei_A18_bc62__testmultiplegenomes.RAST.CDS.484 | -
Acetyl CoA glycine C acetyltransferase | Acetyl-CoA + Glycine → CoA + L-2-Amino-acetoacetate | cytosol_0 | 2.3.1.29 | Psychrobacter_glaciei_A18_bc62__testmultiplegenomes.RAST.CDS.2434 | -
Succinyl-CoA:glycine C-succinyl-transferase(decarboxylating) | H+ + Succinyl-CoA + Glycine → CO2 + CoA + 5-Aminolevulinate | cytosol_0 | 2.3.1.37 | unknown gene | -

Genes: Psychrobacter_glaciei_A18_bc62__testmultiplegenomes.RAST.CDS.1643, Psychrobacter_glaciei_A18_bc62__testmultiplegenomes.RAST.CDS.484, Psychrobacter_glaciei_A18_bc62__testmultiplegenomes.RAST.CDS.1337, Psychrobacter_glaciei_A18_bc62__testmultiplegenomes.RAST.CDS.974, Psychrobacter_glaciei_A18_bc62__testmultiplegenomes.RAST.CDS.1706, Psychrobacter_glaciei_A18_bc62__testmultiplegenomes.RAST.CDS.2301, Psychrobacter_glaciei_A18_bc62__testmultiplegenomes.RAST.CDS.595, Psychrobacter_glaciei_A18_bc62__testmultiplegenomes.RAST.CDS.2348, Psychrobacter_glaciei_A18_bc62__testmultiplegenomes.RAST.CDS.529, Psychrobacter_glaciei_A18_bc62__testmultiplegenomes.RAST.CDS.2856, Psychrobacter_glaciei_A18_bc62__testmultiplegenomes.RAST.CDS.794, Psychrobacter_glaciei_A18_bc62__testmultiplegenomes.RAST.CDS.125, Psychrobacter_glaciei_A18_bc62__testmultiplegenomes.RAST.CDS.2747, Psychrobacter_glaciei_A18_bc62__testmultiplegenomes.RAST.CDS.1611, Psychrobacter_glaciei_A18_bc62__testmultiplegenomes.RAST.CDS.2192, Psychrobacter_glaciei_A18_bc62__testmultiplegenomes.RAST.CDS.1608, Psychrobacter_glaciei_A18_bc62__testmultiplegenomes.RAST.CDS.1609, Psychrobacter_glaciei_A18_bc62__testmultiplegenomes.RAST.CDS.2435, Psychrobacter_glaciei_A18_bc62__testmultiplegenomes.RAST.CDS.2962, Psychrobacter_glaciei_A18_bc62__testmultiplegenomes.RAST.CDS.485, Psychrobacter_glaciei_A18_bc62__testmultiplegenomes.RAST.CDS.486, Psychrobacter_glaciei_A18_bc62__testmultiplegenomes.RAST.CDS.2840, Psychrobacter_glaciei_A18_bc62__testmultiplegenomes.RAST.CDS.1018, Psychrobacter_glaciei_A18_bc62__testmultiplegenomes.RAST.CDS.2890, Psychrobacter_glaciei_A18_bc62__testmultiplegenomes.RAST.CDS.2889, Psychrobacter_glaciei_A18_bc62__testmultiplegenomes.RAST.CDS.2073, Psychrobacter_glaciei_A18_bc62__testmultiplegenomes.RAST.CDS.2074, Psychrobacter_glaciei_A18_bc62__testmultiplegenomes.RAST.CDS.2434, Psychrobacter_glaciei_A18_bc62__testmultiplegenomes.RAST.CDS.1011

Subsystem: Glycine, serine and threonine metabolism